Pathway: Vancomycin resistance - Microcystis viridis
KEGG pathway mvz01502
Organism: Microcystis viridis (Prokaryotes > Bacteria > Cyanobacteriota > Microcystis)
Projected from a reference pathway through KEGG orthologs, so not all of it need apply to this organism.
Class: Human Diseases > Drug resistance: antimicrobial

Vancomycin (VCM) is a glycopeptide antibiotic agent that inhibits the synthesis of peptidolgycan in the production of bacterial cell walls. It is active in most Gram-positive bacteria and acts by binding to the D-Ala-D-Ala C-terminus of pentapeptide, thus blocking the addition of subunits to the peptidoglycan backbone. The resistance to VCM was first described among enterococci in the late 1980s in Europe. Subsequently, vancomycin-resistant enteococci (VRE) have been observed in many countries. The genes encoding resistance are carried on plasmids that can tranfer themselves from cell to cell and on tranponsons that can jump from plamids to the chromosome. Up to now, at least six resistance operon types are characterized, namely VanA, VanB, VanC, VanD, VanE and VanG. The VanA and VanB operons are detected on plasmids or in the chromosome, whereas the rest are found in the chromosome. In addition, Streptomyces, which is non-pathogenic, non-glycopeptide-producing actinomycete, also shows high-level resistance to VCM. In Streptomyces, novel genes (vanK and vanJ) are characterized with no counterparts found in the resistance clusters of pathogenic bacteria. The expression of vancomycin resistance pathway is induced by the VanS-VanR two component system, and D-Ala-D-Lac or D-Ala-D-Ser dipsipeptides are formed in place of D-Ala-D-Ala dipeptide. Thus, VCM cannot bind to pentadepsipeptide[D-Lac] or pentadepsipeptide[D-Ser]. The D-Ala-D-Lac variation shows high levels of resistance to VCM, especially in VanA type, wheras the D-Ala-D-Ser variation shows low levels of resistance. The modified pepidoglycan can interact with cross-linking enzymes (PBPs), thus cell wall is successfully formed.

## Genes
  myaer102_32080: D-alanyl-D-alanine dipeptidase [K08641; EC 3.4.13.22]
  myaer102_01510: D-alanine--D-alanine ligase [K01921; EC 6.3.2.4]
  myaer102_22170: alanine racemase [K01775; EC 5.1.1.1]
  murF (myaer102_00250): UDP-N-acetylmuramoylalanyl-D-glutamyl-2 6-diaminopimelate--D-alanyl-D-alanine ligase [K01929; EC 6.3.2.10]
  myaer102_35950: phospho-N-acetylmuramoyl-pentapeptide-transferase [K01000; EC 2.7.8.13]
  murG (myaer102_54510): UDP-N-acetylglucosamine--N-acetylmuramyl-(pentape ptide) pyrophosphoryl-undecaprenol N-acetylglucosamine transferase [K02563; EC 2.4.1.227]
  myaer102_42370: putative carboxypeptidase [K07260; EC 3.4.17.14]
